EMBL GEMs Belliella pelovolcani DSM 46698: Amino acids and related molecules
Organism: Belliella pelovolcani DSM 46698
13 reactions and 8 genes.
The model file names no subsystems; reactions are grouped by the subsystem or pathway that their identifiers have in BiGG, VMH, KEGG or MetaCyc, so a group may be only a fragment of its pathway.

1. Arginase (ARGN_1), EC 3.5.3.1
   L-Arginine + H2O → Urea + L Ornithine  (cytosol)
   Genes: WP_076502511.1

2. Ornithine carbamoyltransferase (OCBT_1), EC 2.1.3.3
   Carbamoyl phosphate + L Ornithine ⇌ L-Citrulline + H+ + Phosphate  (cytosol)

3. Dihydroxy acid dehydratase  2 3 dihydroxy 3 methylpentanoate (DHAD3)
   (R)-2,3-Dihydroxy-3-methylpentanoate → H2O + R 2 Oxo 3 methylpentanoate  (cytosol)

4. Isoleucine dehydrogenase (ILEDHr), EC 1.4.1.20, 1.4.1.9
   H2O + L-Isoleucine + Nicotinamide adenine dinucleotide ⇌ H+ + Nicotinamide adenine dinucleotide - reduced + Ammonium + R 2 Oxo 3 methylpentanoate  (cytosol)
   Genes: WP_076501286.1

5. Gamma glutamyltransferase (GGTAe2), EC 3.4.19, 3.4.19.13
   Reduced glutathione + H2O ⇌ Cys-Gly + L-Glutamate  (extracellular space)
   Genes: WP_076499584.1

6. Imidazole glycerol 3 phosphate synthase (IG3PS_1), EC 2.4.2.-, 4.1.3.-, 4.3.2.
   L-Glutamine + 5-[(5-phospho-1-deoxyribulos-1-ylamino)methylideneamino]-1-(5-phosphoribosyl)imidazole-4-carboxamide → 5-Amino-1-(5-Phospho-D-ribosyl)imidazole-4-carboxamide + D-erythro-1-(Imidazol-4-yl)glycerol 3-phosphate + L-Glutamate + 2 H+  (cytosol)
   Genes: WP_076499282.1

7. Histidinol phosphate transaminase (HSTPTr), EC 2.6.1.9
   L-Glutamate + 3-(Imidazol-4-yl)-2-oxopropyl phosphate → 2-Oxoglutarate + H+ + L-Histidinol phosphate  (cytosol)
   Genes: WP_076503045.1

8. Imidazolonepropionase (IZPN_1), EC 3.5.2, 3.5.2.7
   H2O + 4-Imidazolone-5-propanoate → N-Formimidoyl-L-glutamate  (cytosol)
   Genes: WP_076502379.1

9. Methylmalonate semialdehyde dehydrogenase  acylating (MMSDHir)
   Coenzyme A + Nicotinamide adenine dinucleotide + S Methylmalonate semialdehyde → CO2 + Nicotinamide adenine dinucleotide - reduced + Propanoyl-CoA  (cytosol)

10. O succinylhomoserine lyase  methanethiol (SHSL3), EC 4.2.99.9
   O-Succinyl-L-homoserine + Methanethiol → H+ + L-Methionine + Succinate  (cytosol)

11. L methionine S oxide reductase  H2O2 (METSR_S2)
   Hydrogen peroxide + L-Methionine → H2O + L Methionine S oxide  (cytosol)
   Genes: WP_076499016.1

12. L methionine S oxide reductase  trdrd (METSR_S1), EC 1.8.4.13, 1.8.4.14
   Reduced thioredoxin + L Methionine S oxide → H2O + L-Methionine + Oxidized thioredoxin  (cytosol)
   Genes: WP_076499016.1

13. Tryptophanase  L cysteine (TRPAS1), EC 4.4.1.1, 4.4.1.28, 4.4.1.8
   L-Cysteine + H2O → H+ + Hydrogen sulfide + Ammonium + Pyruvate  (cytosol)
   Genes: WP_076502352.1

Genes: WP_076502511.1, WP_076499584.1, WP_076503045.1, WP_076499282.1, WP_076501286.1, WP_076502379.1, WP_076499016.1, WP_076502352.1